Pathway: Thiamine metabolism - Diprion similis
KEGG pathway dsm00730
Organism: Diprion similis (Eukaryotes > Animals > Insects > Hymenoptera)
The steps and any description are KEGG's general ones. This genome's genes are matched to them by orthology.
Class: Metabolism > Metabolism of cofactors and vitamins

Reactions:
  Thiamin monophosphate => Thiamine. Thiamin monophosphate + H2O <=> Thiamine + Orthophosphate (R02135, EC 3.1.3.1, 3.1.3.2). Catalysed by alkaline phosphatase: 124410375, 124411145, 124411997, 124412012, 124412160; low molecular weight phosphotyrosine protein phosphatase: 124411918.
  Thiamine => Thiamin diphosphate. ATP + Thiamine <=> AMP + Thiamin diphosphate (R00619, EC 2.7.6.2). Catalysed by thiamine pyrophosphokinase: 124406182.
  Thiamin diphosphate => Thiamin triphosphate. Thiamin diphosphate + ADP <=> Thiamin triphosphate + AMP (R11319, EC 2.7.4.3). Catalysed by adenylate kinase: Ak2 (124404526), 124406492, Ak1 (124411057).
  [Enzyme]-cysteine + L-Cysteine => [Enzyme]-S-sulfanylcysteine. [Enzyme]-cysteine + L-Cysteine <=> [Enzyme]-S-sulfanylcysteine + L-Alanine (R07460, EC 2.8.1.7). Catalysed by cysteine desulfurase: Nfs1 (124411045).
